Path2Models BMID000000141466: Purine metabolism
Organism: Pediculus humanus subsp. corporis
89 reactions and 106 genes.
The model assigns no subsystems; reactions are grouped by the KEGG pathway of their KEGG reaction, so a group may be only a fragment of its pathway. Arrows are two-way because the pipeline did not curate directions.

reaction | equation | compartment | EC | gene rule | PMID
MNXR4545_i: ATP:pyruvate 2-O-phosphotransferase | pyruvate + ATP <-> H(+) + ADP + phosphoenolpyruvate | intracellular | 2.7.1.40 | Phum_PHUM522260 or Phum_PHUM002520 or Phum_PHUM126160 or Phum_PHUM280220 | -
MNXR59149_i: GTP:pyruvate 2-O-phosphotransferase | H(+) + pyruvate + GTP <-> H(+) + GDP(2-) + phosphoenolpyruvate | intracellular | 2.7.1.40 | Phum_PHUM522260 or Phum_PHUM002520 or Phum_PHUM126160 or Phum_PHUM280220 | -
MNXR55888_i: 2'-Deoxyguanosine 5'-diphosphate:oxidized-thioredoxin 2'-oxidoreductase | thioredoxin + GDP(2-) <-> thioredoxin disulfide + H2O + dGDP | intracellular | 1.17.4.1 | Phum_PHUM293080 or Phum_PHUM350970 | -
MNXR55214_i: ATP:dGMP phosphotransferase | dGDP + ADP <-> ATP + dGMP(2-) | intracellular | 2.7.4.12, 2.7.4.8 | Phum_PHUM180970 | -
MNXR3881_i: 2'-Deoxyguanosine 5'-monophosphate phosphohydrolase | H2O + dGMP(2-) <-> 2'-deoxyguanosine + phosphate | intracellular | 3.1.3.2, 3.1.3.31, 3.1.3.5, 3.1.3.6, 3.6.1.11 | Phum_PHUM076310 or Phum_PHUM106700 or Phum_PHUM227090 | -
MNXR4525_i: Deoxyguanosine:orthophosphate ribosyltransferase | guanine + 2-deoxy-alpha-D-ribose 1-phosphate(2-) <-> 2'-deoxyguanosine + phosphate | intracellular | 2.4.2.1, 2.4.2.4 | Phum_PHUM305900 | -
MNXR1527_i: ATP:deoxyguanosine 5'-phosphotransferase | H(+) + dGMP(2-) + ADP <-> ATP + 2'-deoxyguanosine | intracellular | 2.7.1.113, 2.7.1.74 | Phum_PHUM076310 or Phum_PHUM106700 or Phum_PHUM227090 | -
MNXR3894_i: 2'-Deoxyguanosine 5'-triphosphate diphosphohydrolase | H2O + dGTP(3-) <-> H(+) + diphosphate(3-) + dGMP(2-) | intracellular | 3.5.4.25, 3.6.1.-, 3.6.1.19, 3.6.1.23, 3.6.1.55, 3.6.1.56 | Phum_PHUM462900 | -
MNXR55597_i: 5-phosphoribosylamine:diphosphate phospho-alpha-D-ribosyltransferase (glutamate-amidating) | H2O + L-glutamine zwitterion + 5-phosphoribosyl diphosphate <-> diphosphate(3-) + 5-phosphonato-D-ribosylaminium(1-) + L-glutamate | intracellular | 2.4.2.14 | Phum_PHUM430830 | -
MNXR32727_i: Xanthosine-5'-phosphate:L-glutamine amido-ligase (AMP-forming) | H2O + 5'-xanthylate(2-) + ATP + L-glutamine zwitterion <-> 2 H(+) + diphosphate(3-) + GMP(3-) + AMP + L-glutamate | intracellular | 6.3.4.1, 6.3.5.2 | Phum_PHUM333140 | -
MNXR55855_i: 5'-Phosphoribosylformylglycinamide:L-glutamine amido-ligase (ADP-forming) | H2O + ATP + L-glutamine zwitterion + N(2)-formyl-N(1)-(5-phospho-D-ribosyl)glycinamide(2-) <-> H(+) + 2-(Formamido)-N1-(5-prime-phosphoribosyl)acetamidine + ADP + L-glutamate + phosphate | intracellular | 6.3.5.3 | Phum_PHUM009790 | -
MNXR55853_i: 2-(Formamido)-N1-(5-phosphoribosyl)acetamidine cyclo-ligase (ADP-forming) | H(+) + ATP + 2-(Formamido)-N1-(5-prime-phosphoribosyl)acetamidine <-> H(+) + 5-amino-1-(5-phosphonato-D-ribosyl)imidazol-3-ium + ADP + phosphate | intracellular | 6.3.3.1 | Phum_PHUM292430 | -
MNXR592_i: 1-(5-phospho-D-ribosyl)-5-amino-4-imidazolecarboxylate carboxy-lyase | 2 H(+) + 5-amino-1-(5-phosphonato-D-ribosyl)imidazole-4-carboxylate <-> CO(2) + 5-amino-1-(5-phosphonato-D-ribosyl)imidazol-3-ium | intracellular | 4.1.1.21 | Phum_PHUM430820 | -
MNXR2788_i: Xanthosine-5'-phosphate:ammonia ligase (AMP-forming) | 2 H(+) + diphosphate(3-) + GMP(3-) + AMP <-> NH4(+) + 5'-xanthylate(2-) + ATP | intracellular | 6.3.4.1, 6.3.5.2 | Phum_PHUM333140 | -
MNXR714_i: AMP aminohydrolase | H(+) + AMP + H2O <-> IMP(2-) + NH4(+) | intracellular | 3.5.4.17, 3.5.4.6 | Phum_PHUM334430 | -
MNXR54990_i: IMP:L-aspartate ligase (GDP-forming) | H(+) + IMP(2-) + L-aspartate(1-) + GTP <-> 2 H(+) + GDP(2-) + N(6)-(1,2-dicarboxylatoethyl)-AMP(4-) + phosphate | intracellular | 6.3.4.4 | Phum_PHUM235560 | -
MNXR514_i: N6-(1,2-dicarboxyethyl)AMP AMP-lyase (fumarate-forming) | AMP + fumarate(2-) <-> N(6)-(1,2-dicarboxylatoethyl)-AMP(4-) | intracellular | 4.3.2.2 | Phum_PHUM009770 | -
MNXR55751_i: GDP phosphohydrolase | H2O + GDP(2-) <-> H(+) + GMP(3-) + phosphate | intracellular | 3.6.1.42, 3.6.1.5, 3.6.1.6 | Phum_PHUM421050 or Phum_PHUM604210 | -
MNXR3882_i: Guanosine 5'-monophosphate phosphohydrolase | guanosine + phosphate <-> GMP(3-) + H2O | intracellular | 3.1.3.1, 3.1.3.2, 3.1.3.25, 3.1.3.31, 3.1.3.5, 3.1.3.6, 3.6.1.11 | Phum_PHUM076310 or Phum_PHUM106700 or Phum_PHUM227090 | -
MNXR55568_i: ATP:GMP phosphotransferase | H(+) + GMP(3-) + ATP <-> GDP(2-) + ADP | intracellular | 2.7.4.8 | Phum_PHUM180970 | -
MNXR55843_i: guanosine-3',5'-bis(diphosphate) 3'-diphosphohydrolase | H(+) + guanosine 3',5'-bis(diphosphate) + H2O <-> diphosphate(3-) + GDP(2-) | intracellular | 3.1.7.2 | Phum_PHUM522240 | -
MNXR59154_i: polyribonucleotide:phosphate guanylyltransferase | A 3'-phosphopolynucleotide + phosphate <-> GDP(2-) + A 3'-phosphopolynucleotide | intracellular | 2.7.7.8 | Phum_PHUM098920 | -
MNXR59152_i: polyribonucleotide:phosphate adenylyltransferase | A 3'-phosphopolynucleotide + phosphate <-> A 3'-phosphopolynucleotide + ADP | intracellular | 2.7.7.8 | Phum_PHUM098920 | -
MNXR59150_i: ATP:polynucleotide adenylyltransferase | ATP + A 3'-phosphopolynucleotide <-> diphosphate(3-) + A 3'-phosphopolynucleotide | intracellular | 2.7.7.19, 2.7.7.48, 2.7.7.6 | Phum_PHUM002150 or Phum_PHUM011520 or Phum_PHUM041780 or Phum_PHUM073930 or Phum_PHUM105700 or Phum_PHUM105740 or Phum_PHUM150050 or Phum_PHUM180020 or Phum_PHUM204950 or Phum_PHUM232380 or Phum_PHUM249080 or Phum_PHUM253550 or Phum_PHUM268230 or Phum_PHUM290480 or Phum_PHUM293360 or Phum_PHUM357550 or Phum_PHUM369790 or Phum_PHUM414840 or Phum_PHUM429300 or Phum_PHUM515130 or Phum_PHUM540970 or Phum_PHUM546030 or Phum_PHUM569720 or Phum_PHUM580770 or Phum_PHUM614740 | -
MNXR59156_i: GTP:RNA guanylyltransferase (DNA-directed) | A 3'-phosphopolynucleotide + GTP <-> diphosphate(3-) + A 3'-phosphopolynucleotide | intracellular | 2.7.7.48, 2.7.7.6 | Phum_PHUM002150 or Phum_PHUM011520 or Phum_PHUM041780 or Phum_PHUM073930 or Phum_PHUM105700 or Phum_PHUM105740 or Phum_PHUM150050 or Phum_PHUM180020 or Phum_PHUM204950 or Phum_PHUM232380 or Phum_PHUM249080 or Phum_PHUM253550 or Phum_PHUM268230 or Phum_PHUM290480 or Phum_PHUM293360 or Phum_PHUM357550 or Phum_PHUM369790 or Phum_PHUM414840 or Phum_PHUM429300 or Phum_PHUM515130 or Phum_PHUM540970 or Phum_PHUM546030 or Phum_PHUM569720 or Phum_PHUM580770 or Phum_PHUM614740 | -
MNXR485_i: ATP diphosphate-lyase (cyclizing; 3',5'-cyclic-AMP-forming) | ATP <-> diphosphate(3-) + 3',5'-cyclic AMP(1-) | intracellular | 4.6.1.1 | Phum_PHUM149090 or Phum_PHUM155150 or Phum_PHUM176700 or Phum_PHUM225090 or Phum_PHUM294440 or Phum_PHUM559430 | -
MNXR4127_i: adenosine 3',5'-phosphate 5'-nucleotidohydrolase | H2O + 3',5'-cyclic AMP(1-) <-> H(+) + AMP | intracellular | 3.1.4.17, 3.1.4.53 | Phum_PHUM047010 or Phum_PHUM361080 or Phum_PHUM405220 or Phum_PHUM464080 or Phum_PHUM580550 | -
MNXR14582_i: Deoxyadenosine 5'-triphosphate:DNA deoxynucleotidyltransferase (DNA-directed) | diphosphate(3-) + DNA <-> dATP + DNA | intracellular | 2.7.7.7 | Phum_PHUM003740 or Phum_PHUM012430 or Phum_PHUM117310 or Phum_PHUM210770 or Phum_PHUM361790 or Phum_PHUM420020 or Phum_PHUM453000 or Phum_PHUM474950 or Phum_PHUM521440 or Phum_PHUM528650 or Phum_PHUM566820 or Phum_PHUM106820 or Phum_PHUM216960 or Phum_PHUM344090 | -
MNXR55765_i: ATP:dADP phosphotransferase | ATP + dADP <-> dATP + ADP | intracellular | 2.7.4.6 | Phum_PHUM002520 or Phum_PHUM126160 or Phum_PHUM280220 or Phum_PHUM522260 | -
MNXR59224_i: dATP:pyruvate 2-O-phosphotransferase | pyruvate + dATP <-> H(+) + dADP + phosphoenolpyruvate | intracellular | 2.7.1.40 | Phum_PHUM522260 or Phum_PHUM002520 or Phum_PHUM126160 or Phum_PHUM280220 | -
MNXR55886_i: 2'-Deoxyadenosine 5'-diphosphate:oxidized-thioredoxin 2'-oxidoreductase | thioredoxin + ADP <-> thioredoxin disulfide + H2O + dADP | intracellular | 1.17.4.1 | Phum_PHUM293080 or Phum_PHUM350970 | -
MNXR55198_i: ATP:dAMP phosphotransferase | dADP + ADP <-> ATP + dAMP | intracellular | 2.7.4.11, 2.7.4.3 | Phum_PHUM171820 or Phum_PHUM616190 | -
MNXR3879_i: 2'-Deoxyadenosine 5'-monophosphate phosphohydrolase | H2O + dAMP <-> 2'-deoxyadenosine + phosphate | intracellular | 3.1.3.5 | Phum_PHUM076310 or Phum_PHUM106700 or Phum_PHUM227090 | -
MNXR1403_i: Deoxyadenosine aminohydrolase | H(+) + H2O + 2'-deoxyadenosine <-> NH4(+) + 2'-deoxyinosine | intracellular | 3.5.4.17, 3.5.4.4 | Phum_PHUM124930 or Phum_PHUM377770 | -
MNXR4527_i: Deoxyinosine:orthophosphate ribosyltransferase | hypoxanthine + 2-deoxy-alpha-D-ribose 1-phosphate(2-) <-> phosphate + 2'-deoxyinosine | intracellular | 2.4.2.1, 2.4.2.4 | Phum_PHUM305900 | -
MNXR466_i: Adenosine aminohydrolase | H(+) + H2O + adenosine <-> NH4(+) + inosine | intracellular | 3.5.4.4 | Phum_PHUM124930 or Phum_PHUM377770 | -
MNXR3873_i: Inosine 5'-monophosphate phosphohydrolase | inosine + phosphate <-> IMP(2-) + H2O | intracellular | 3.1.3.1, 3.1.3.31, 3.1.3.5 | Phum_PHUM076310 or Phum_PHUM106700 or Phum_PHUM227090 | -
MNXR3100_i: IMP:NAD+ oxidoreductase | H(+) + NADH(2-) + 5'-xanthylate(2-) <-> IMP(2-) + H2O + NAD(+) | intracellular | 1.1.1.205 | Phum_PHUM097460 or Phum_PHUM147620 | -
MNXR3904_i: Inosine 5'-triphosphate pyrophosphohydrolase | H2O + ITP(3-) <-> H(+) + diphosphate(3-) + IMP(2-) | intracellular | 3.6.1.-, 3.6.1.19, 3.6.1.8 | Phum_PHUM462900 | -
MNXR55750_i: IDP phosphohydrolase | H2O + IDP <-> H(+) + IMP(2-) + phosphate | intracellular | 3.1.3.2, 3.1.3.31, 3.6.1.15, 3.6.1.42, 3.6.1.5, 3.6.1.6, 3.6.1.9, 3.6.4.9 | Phum_PHUM421050 or Phum_PHUM604210 or Phum_PHUM040630 or Phum_PHUM040640 | -
MNXR3099_i: IMP 1,2-hydrolase (decyclizing) | IMP(2-) + H2O <-> 5-formamido-1-(5-phospho-D-ribosyl)imidazole-4-carboxamide(2-) | intracellular | 2.1.2.3, 3.5.4.10 | Phum_PHUM009650 | -
MNXR588_i: 10-Formyltetrahydrofolate:5'-phosphoribosyl-5-amino-4-imidazolecarboxamide formyltransferase | 10-formyltetrahydrofolate(2-) + 5-amino-1-(5-phospho-D-ribosyl)imidazole-4-carboxamide(2-) <-> 5-formamido-1-(5-phospho-D-ribosyl)imidazole-4-carboxamide(2-) + (6S)-5,6,7,8-tetrahydrofolate | intracellular | 2.1.2.3 | Phum_PHUM009650 or Phum_PHUM025050 or Phum_PHUM292430 | -
MNXR589_i: 5-formaminoimidazole-4-carboxamide-1-beta-D-ribofuranosyl 5'-monophosphate synthetase | ATP + 5-amino-1-(5-phospho-D-ribosyl)imidazole-4-carboxamide(2-) + formate <-> 5-formamido-1-(5-phospho-D-ribosyl)imidazole-4-carboxamide(2-) + ADP + phosphate | intracellular | 6.3.4.- | Phum_PHUM009650 | -
MNXR2551_i: 10-Formyltetrahydrofolate:5'-phosphoribosylglycinamide formyltransferase | H(+) + N(2)-formyl-N(1)-(5-phospho-D-ribosyl)glycinamide(2-) + (6S)-5,6,7,8-tetrahydrofolate <-> 10-formyltetrahydrofolate(2-) + N(1)-(5-phospho-D-ribosyl)glycinamide(1-) | intracellular | 2.1.2.2 | Phum_PHUM292430 or Phum_PHUM009650 or Phum_PHUM025050 | -
MNXR4421_i: 5-Phospho-D-ribosylamine:glycine ligase (ADP-forming) | H(+) + N(1)-(5-phospho-D-ribosyl)glycinamide(1-) + ADP + phosphate <-> glycine + ATP + 5-phosphonato-D-ribosylaminium(1-) | intracellular | 6.3.4.13 | Phum_PHUM292430 | -
MNXR54984_i: AMP:diphosphate phospho-D-ribosyltransferase | adenine + 5-phosphoribosyl diphosphate <-> diphosphate(3-) + AMP | intracellular | 2.4.2.7, 2.4.2.8 | Phum_PHUM039550 | -
MNXR2843_i: GTP diphosphate-lyase (cyclizing; 3',5'-cyclic-GMP-forming) | diphosphate(3-) + 3',5'-cyclic GMP(1-) <-> GTP | intracellular | 4.6.1.1, 4.6.1.2 | Phum_PHUM100000 or Phum_PHUM360550 or Phum_PHUM588150 or Phum_PHUM588470 or Phum_PHUM591960 or Phum_PHUM149090 or Phum_PHUM155150 or Phum_PHUM176700 or Phum_PHUM225090 or Phum_PHUM294440 or Phum_PHUM559430 | -
MNXR14583_i: Deoxyguanosine 5'-triphosphate:DNA deoxynucleotidyltransferase (DNA-directed) | diphosphate(3-) + DNA <-> dGTP(3-) + DNA | intracellular | 2.7.7.7 | Phum_PHUM003740 or Phum_PHUM012430 or Phum_PHUM117310 or Phum_PHUM210770 or Phum_PHUM361790 or Phum_PHUM420020 or Phum_PHUM453000 or Phum_PHUM474950 or Phum_PHUM521440 or Phum_PHUM528650 or Phum_PHUM566820 or Phum_PHUM106820 or Phum_PHUM216960 or Phum_PHUM344090 | -
MNXR55762_i: ATP:dGDP phosphotransferase | H(+) + ATP + dGDP <-> dGTP(3-) + ADP | intracellular | 2.7.4.6 | Phum_PHUM002520 or Phum_PHUM126160 or Phum_PHUM280220 or Phum_PHUM522260 | -
MNXR59293_i: dGTP:pyruvate 2-O-phosphotransferase | pyruvate + dGTP(3-) <-> H(+) + dGDP + phosphoenolpyruvate | intracellular | 2.7.1.40 | Phum_PHUM522260 or Phum_PHUM002520 or Phum_PHUM126160 or Phum_PHUM280220 | -
MNXR4764_i: ATP:sulfate adenylyltransferase | H(+) + ATP + sulfate <-> diphosphate(3-) + adenosine 5'-phosphosulfate | intracellular | 2.7.7.4 | Phum_PHUM601270 | -
MNXR513_i: ATP:adenylylsulfate 3'-phosphotransferase | H(+) + 3'-phosphoadenosine-5'-phosphosulfate + ADP <-> adenosine 5'-phosphosulfate + ATP | intracellular | 2.7.1.25 | Phum_PHUM601270 or Phum_PHUM420280 or Phum_PHUM521040 | -
MNXR3897_i: GTP diphosphohydrolase (diphosphate-forming) | H2O + GTP <-> H(+) + diphosphate(3-) + GMP(3-) | intracellular | 3.5.4.25, 3.6.1.19, 3.6.1.55, 3.6.1.8, 3.6.1.9 | Phum_PHUM462900 | -
MNXR4130_i: Guanosine 3',5'-cyclic phosphate 5'-nucleotidohydrolase | H2O + 3',5'-cyclic GMP(1-) <-> H(+) + GMP(3-) | intracellular | 3.1.4.17, 3.1.4.35 | Phum_PHUM047010 or Phum_PHUM066610 or Phum_PHUM155210 or Phum_PHUM361080 or Phum_PHUM405220 or Phum_PHUM419850 or Phum_PHUM464080 or Phum_PHUM580550 | -
MNXR6659_i: P1,P4-bis(5'-guanosyl)-tetraphosphate guanylylhydrolase | 2 H(+) + GMP(3-) + GTP <-> P(1),P(4)-bis(5'-guanosyl) tetraphosphate(4-) + H2O | intracellular | 3.6.1.17 | Phum_PHUM202300 | -
MNXR55611_i: GMP:diphosphate 5-phospho-alpha-D-ribosyltransferase | guanine + 5-phosphoribosyl diphosphate <-> diphosphate(3-) + GMP(3-) | intracellular | 2.4.2.22, 2.4.2.7, 2.4.2.8 | Phum_PHUM039550 | -
MNXR3896_i: XTP pyrophosphohydrolase | H(+) + diphosphate(3-) + 5'-xanthylate(2-) <-> XTP(3-) + H2O | intracellular | 3.6.1.-, 3.6.1.19 | Phum_PHUM462900 | -
MNXR59404_i: P1,P4-Bis(5'-nucleosyl)-tetraphosphate nucleotidohydrolase | H2O + XppppX <-> H(+) + XTP(3-) + 5'-xanthylate(2-) | intracellular | 3.6.1.17 | Phum_PHUM202300 | -
MNXR3872_i: Xanthosine 5'-phosphate phosphohydrolase | H2O + 5'-xanthylate(2-) <-> xanthosine + phosphate | intracellular | 3.1.3.5 | Phum_PHUM076310 or Phum_PHUM106700 or Phum_PHUM227090 | -
MNXR4528_i: Xanthosine:orthophosphate ribosyltransferase | 9H-xanthine + alpha-D-ribose 1-phosphate(2-) <-> xanthosine + phosphate | intracellular | 2.4.2.-, 2.4.2.1 | Phum_PHUM305900 | -
MNXR55792_i: 2'-Deoxyinosine-5'-triphosphate pyrophosphohydrolase | dITP + H2O <-> H(+) + diphosphate(3-) + dIMP | intracellular | 3.6.1.-, 3.6.1.19 | Phum_PHUM462900 | -
R10235_i: dIDP + H2O <=> 2'-Deoxyinosine 5'-phosphate + Orthophosphate | dIDP + H2O <-> dIMP + phosphate | intracellular | 3.6.1.64 | Phum_PHUM040630 or Phum_PHUM040640 | -
MNXR54985_i: 1-(5'-Phosphoribosyl)-5-amino-4-imidazolecarboxamide:pyrophosphate phosphoribosyltransferase | 5-phosphoribosyl diphosphate + 5-amino-4-imidazolecarboxyamide <-> diphosphate(3-) + 5-amino-1-(5-phospho-D-ribosyl)imidazole-4-carboxamide(2-) | intracellular | 2.4.2.7 | Phum_PHUM039550 | -
MNXR515_i: 1-(5'-Phosphoribosyl)-5-amino-4-(N-succinocarboxamide)-imidazole AMP-lyase | (2S)-2-[5-amino-1-(5-O-phosphonato-beta-D-ribosyl)imidazole-4-carboxamido]succinate <-> 5-amino-1-(5-phospho-D-ribosyl)imidazole-4-carboxamide(2-) + fumarate(2-) | intracellular | 4.3.2.2 | Phum_PHUM009770 | -
MNXR3054_i: hypoxanthine:NAD+ oxidoreductase | H2O + hypoxanthine + NAD(+) <-> H(+) + NADH(2-) + 9H-xanthine | intracellular | 1.1.1.204, 1.17.1.4 | Phum_PHUM299090 | -
MNXR5348_i: xanthine:NAD+ oxidoreductase | H(+) + NADH(2-) + 7,9-dihydro-1H-purine-2,6,8(3H)-trione <-> 9H-xanthine + H2O + NAD(+) | intracellular | 1.1.1.204, 1.17.1.4 | Phum_PHUM299090 | -
MNXR5352_i: Xanthine:oxygen oxidoreductase | hydrogen peroxide + 7,9-dihydro-1H-purine-2,6,8(3H)-trione <-> 9H-xanthine + H2O + dioxygen | intracellular | 1.17.3.2 | Phum_PHUM299090 | -
MNXR5351_i: Hypoxanthine:oxygen oxidoreductase | H2O + hypoxanthine + dioxygen <-> 9H-xanthine + hydrogen peroxide | intracellular | 1.17.1.4, 1.17.3.2, 1.2.3.11 | Phum_PHUM299090 | -
MNXR2844_i: Guanine aminohydrolase | H(+) + H2O + guanine <-> NH4(+) + 9H-xanthine | intracellular | 3.5.4.3 | Phum_PHUM018350 | -
MNXR4526_i: inosine:phosphate alpha-D-ribosyltransferase | hypoxanthine + alpha-D-ribose 1-phosphate(2-) <-> inosine + phosphate | intracellular | 2.4.2.1, 2.4.2.15, 2.4.2.44 | Phum_PHUM305900 | -
MNXR4523_i: Deoxyadenosine:orthophosphate ribosyltransferase | adenine + 2-deoxy-alpha-D-ribose 1-phosphate(2-) <-> 2'-deoxyadenosine + phosphate | intracellular | 2.4.2.1, 2.4.2.4 | Phum_PHUM305900 | -
MNXR1405_i: ATP:deoxyadenosine 5'-phosphotransferase | H(+) + dAMP + ADP <-> ATP + 2'-deoxyadenosine | intracellular | 2.7.1.74, 2.7.1.76 | Phum_PHUM076310 or Phum_PHUM106700 or Phum_PHUM227090 | -
MNXR55757_i: ATP:GDP phosphotransferase | H(+) + GTP + ADP <-> ATP + GDP(2-) | intracellular | 2.7.4.6, 2.7.4.8 | Phum_PHUM002520 or Phum_PHUM126160 or Phum_PHUM280220 or Phum_PHUM522260 | -
MNXR55861_i: ATP:D-ribose-5-phosphate diphosphotransferase | H(+) + AMP + 5-phosphoribosyl diphosphate <-> ATP + D-ribose 5-phosphate | intracellular | 2.7.6.1 | Phum_PHUM581640 | -
MNXR55844_i: D-Ribose 1,5-phosphomutase | alpha-D-ribose 1-phosphate(2-) <-> D-ribose 5-phosphate | intracellular | 5.4.2.2, 5.4.2.7 | Phum_PHUM401840 or Phum_PHUM157010 | -
MNXR54983_i: ADP-ribose ribophosphohydrolase | H2O + ADP-D-ribose <-> 2 H(+) + AMP + D-ribose 5-phosphate | intracellular | 3.6.1.-, 3.6.1.13, 3.6.1.21, 3.6.1.53 | Phum_PHUM598920 | -
MNXR4425_i: 1-(5-Phosphoribosyl)-5-amino-4-carboxyimidazole:L-aspartate ligase (ADP-forming) | H(+) + (2S)-2-[5-amino-1-(5-O-phosphonato-beta-D-ribosyl)imidazole-4-carboxamido]succinate + ADP + phosphate <-> ATP + L-aspartate(1-) + 5-amino-1-(5-phosphonato-D-ribosyl)imidazole-4-carboxylate | intracellular | 6.3.2.6 | Phum_PHUM430820 | -
MNXR883_i: ATP:ADP phosphatransferase | ATP + ADP <-> ATP + ADP | intracellular | 2.4.2.12, 2.7.4.6, 3.6.4.10 | Phum_PHUM002520 or Phum_PHUM126160 or Phum_PHUM280220 or Phum_PHUM522260 | -
MNXR479_i: ATP:AMP phosphotransferase | AMP + ATP <-> 2 ADP | intracellular | 2.7.4.3 | Phum_PHUM171820 or Phum_PHUM616190 | -
MNXR486_i: ATP:adenosine 5'-phosphotransferase | H(+) + AMP + ADP <-> adenosine + ATP | intracellular | 2.7.1.20, 2.7.1.74 | Phum_PHUM127280 or Phum_PHUM076310 or Phum_PHUM106700 or Phum_PHUM227090 | -
MNXR3880_i: Adenosine 5'-monophosphate phosphohydrolase | adenosine + phosphate <-> AMP + H2O | intracellular | 3.1.3.1, 3.1.3.2, 3.1.3.31, 3.1.3.5, 3.1.3.6, 3.6.1.11, 3.6.1.5, 3.6.1.9 | Phum_PHUM076310 or Phum_PHUM106700 or Phum_PHUM227090 or Phum_PHUM127280 | -
MNXR4522_i: Adenosine:phosphate alpha-D-ribosyltransferase | adenosine + phosphate <-> adenine + alpha-D-ribose 1-phosphate(2-) | intracellular | 2.4.2.1, 2.4.2.28 | Phum_PHUM305900 | -
MNXR56080_i: Adenosine ribohydrolase | H2O + adenosine <-> adenine + beta-D-ribose | intracellular | 3.2.2.1, 3.2.2.7, 3.2.2.8 | Phum_PHUM305900 | -
MNXR4524_i: guanosine:phosphate alpha-D-ribosyltransferase | guanine + alpha-D-ribose 1-phosphate(2-) <-> guanosine + phosphate | intracellular | 2.4.2.1, 2.4.2.15 | Phum_PHUM305900 | -
MNXR55766_i: ATP:IDP phosphotransferase | H(+) + ATP + IDP <-> ITP(3-) + ADP | intracellular | 2.7.4.6 | Phum_PHUM002520 or Phum_PHUM126160 or Phum_PHUM280220 | -
MNXR55609_i: guanosine 3'-diphosphate 5'-triphosphate 5'-phosphohydrolase | 2 H(+) + guanosine 3',5'-bis(diphosphate) + phosphate <-> H(+) + guanosine 3'-diphosphate 5'-triphosphate + H2O | intracellular | 3.6.1.11, 3.6.1.40 | Phum_PHUM147650 | -
MNXR735_i: P1,P4-bis(5'-adenosyl)-tetraphosphate adenylohydrolase | 2 H(+) + AMP + ATP <-> P(1),P(4)-bis(5'-adenosyl) tetraphosphate(4-) + H2O | intracellular | 3.6.1.17, 3.6.1.61 | Phum_PHUM202300 | -
MNXR55758_i: ATP:dIDP phosphotransferase | dIDP + ATP <-> dITP + ADP | intracellular | 2.7.4.6 | Phum_PHUM002520 or Phum_PHUM126160 or Phum_PHUM280220 | -
MNXR892_i: ATP phosphohydrolase | H2O + ATP <-> H(+) + ADP + phosphate | intracellular | 3.6.3.6 | Phum_PHUM219800 | -